MapMan bin: RNA biosynthesis > RNA polymerase II-dependent transcription > transcription co-activation > MEDIATOR complex > other components > component MED25
Species: Setaria viridis
Database: MapMan bin assignment (PLAZA 5.0)
Identifier: 15.3.4.4.5.1
Parent bin: RNA biosynthesis > RNA polymerase II-dependent transcription > transcription co-activation > MEDIATOR complex > other components

Genes assigned to this bin (2):
- LOC117844785 (mediator of RNA polymerase II transcription subunit 25)
- Sevir.2G174833
